A KEGG organism pathway
Organism: Anaplasma centrale (Prokaryotes > Bacteria > Alphaproteobacteria > Anaplasma)
Genes are placed on KEGG's reference pathway by orthology. The organism may not use every step.

[Reaction sequence 1]
Step 1: Acetyl-[acyl-carrier protein] + Malonyl-[acyl-carrier protein] => Acetoacetyl-[acp]. Acetyl-[acyl-carrier protein] + Malonyl-[acyl-carrier protein] <=> Acetoacetyl-[acp] + CO2 + Acyl-carrier protein (R04355, EC 2.3.1.179). Catalysed by 3-oxoacyl-[acyl-carrier-protein] synthase II: fabF (ACIS_00959).
Step 2: Acetoacetyl-[acp] <=> (3R)-3-Hydroxybutanoyl-[acyl-carrier protein]. (3R)-3-Hydroxybutanoyl-[acyl-carrier protein] + NADP+ <=> Acetoacetyl-[acp] + NADPH + H+ (R04533, EC 1.1.1.100). Catalysed by 3-oxoacyl-[acyl-carrier protein] reductase: fabG (ACIS_00728).
Step 3: (3R)-3-Hydroxybutanoyl-[acyl-carrier protein] <=> But-2-enoyl-[acyl-carrier protein]. (3R)-3-Hydroxybutanoyl-[acyl-carrier protein] <=> But-2-enoyl-[acyl-carrier protein] + H2O (R04428, EC 4.2.1.59). Catalysed by 3-hydroxyacyl-[acyl-carrier-protein] dehydratase: fabZ (ACIS_00266).
Step 4: But-2-enoyl-[acyl-carrier protein] <=> Butyryl-[acp]. Butyryl-[acp] + NAD+ <=> But-2-enoyl-[acyl-carrier protein] + NADH + H+ (R04429, EC 1.3.1.9). Catalysed by enoyl-[acyl-carrier protein] reductase I: fabI (ACIS_00870); enoyl-[acyl-carrier protein] reductase II: ACIS_01056. Alternatively: Butyryl-[acp] + NADP+ <=> But-2-enoyl-[acyl-carrier protein] + NADPH + H+ (R04430, EC 1.3.1.10). Catalysed by enoyl-[acyl-carrier protein] reductase I: fabI.
Step 5: Butyryl-[acp] + Malonyl-[acyl-carrier protein] => 3-Oxohexanoyl-[acp]. Butyryl-[acp] + Malonyl-[acyl-carrier protein] <=> 3-Oxohexanoyl-[acp] + CO2 + Acyl-carrier protein (R04952, EC 2.3.1.179). Catalysed by 3-oxoacyl-[acyl-carrier-protein] synthase II: fabF.
Step 6: 3-Oxohexanoyl-[acp] <=> (3R)-3-Hydroxyhexanoyl-[acyl-carrier protein]. (3R)-3-Hydroxyhexanoyl-[acyl-carrier protein] + NADP+ <=> 3-Oxohexanoyl-[acp] + NADPH + H+ (R04953, EC 1.1.1.100). Catalysed by 3-oxoacyl-[acyl-carrier protein] reductase: fabG.
Step 7: (3R)-3-Hydroxyhexanoyl-[acyl-carrier protein] <=> trans-Hex-2-enoyl-[acp]. (3R)-3-Hydroxyhexanoyl-[acyl-carrier protein] <=> trans-Hex-2-enoyl-[acp] + H2O (R04954, EC 4.2.1.59). Catalysed by 3-hydroxyacyl-[acyl-carrier-protein] dehydratase: fabZ.
Step 8: trans-Hex-2-enoyl-[acp] <=> Hexanoyl-[acp]. Hexanoyl-[acp] + NAD+ <=> trans-Hex-2-enoyl-[acp] + NADH + H+ (R04955, EC 1.3.1.9). Catalysed by enoyl-[acyl-carrier protein] reductase I: fabI; enoyl-[acyl-carrier protein] reductase II: ACIS_01056. Alternatively: Hexanoyl-[acp] + NADP+ <=> trans-Hex-2-enoyl-[acp] + NADPH + H+ (R04956, EC 1.3.1.10). Catalysed by enoyl-[acyl-carrier protein] reductase I: fabI.
Step 9: Hexanoyl-[acp] + Malonyl-[acyl-carrier protein] => 3-Oxooctanoyl-[acp]. Hexanoyl-[acp] + Malonyl-[acyl-carrier protein] <=> 3-Oxooctanoyl-[acp] + CO2 + Acyl-carrier protein (R04957, EC 2.3.1.179). Catalysed by 3-oxoacyl-[acyl-carrier-protein] synthase II: fabF.
Step 10: 3-Oxooctanoyl-[acp] <=> (3R)-3-Hydroxyoctanoyl-[acyl-carrier protein]. (3R)-3-Hydroxyoctanoyl-[acyl-carrier protein] + NADP+ <=> 3-Oxooctanoyl-[acp] + NADPH + H+ (R04536, EC 1.1.1.100). Catalysed by 3-oxoacyl-[acyl-carrier protein] reductase: fabG.
Step 11: (3R)-3-Hydroxyoctanoyl-[acyl-carrier protein] <=> trans-Oct-2-enoyl-[acp]. (3R)-3-Hydroxyoctanoyl-[acyl-carrier protein] <=> trans-Oct-2-enoyl-[acp] + H2O (R04537, EC 4.2.1.59). Catalysed by 3-hydroxyacyl-[acyl-carrier-protein] dehydratase: fabZ.
Step 12: trans-Oct-2-enoyl-[acp] <=> Octanoyl-[acp]. Octanoyl-[acp] + NAD+ <=> trans-Oct-2-enoyl-[acp] + NADH + H+ (R04958, EC 1.3.1.9). Catalysed by enoyl-[acyl-carrier protein] reductase I: fabI; enoyl-[acyl-carrier protein] reductase II: ACIS_01056. Alternatively: Octanoyl-[acp] + NADP+ <=> trans-Oct-2-enoyl-[acp] + NADPH + H+ (R04959, EC 1.3.1.10). Catalysed by enoyl-[acyl-carrier protein] reductase I: fabI.
Step 13: Octanoyl-[acp] + Malonyl-[acyl-carrier protein] => 3-Oxodecanoyl-[acp]. Octanoyl-[acp] + Malonyl-[acyl-carrier protein] <=> 3-Oxodecanoyl-[acp] + CO2 + Acyl-carrier protein (R04960, EC 2.3.1.179). Catalysed by 3-oxoacyl-[acyl-carrier-protein] synthase II: fabF.
Step 14: 3-Oxodecanoyl-[acp] <=> (3R)-3-Hydroxydecanoyl-[acyl-carrier protein]. (3R)-3-Hydroxydecanoyl-[acyl-carrier protein] + NADP+ <=> 3-Oxodecanoyl-[acp] + NADPH (R04534, EC 1.1.1.100). Catalysed by 3-oxoacyl-[acyl-carrier protein] reductase: fabG.
Step 15: (3R)-3-Hydroxydecanoyl-[acyl-carrier protein] <=> trans-Dec-2-enoyl-[acp]. (3R)-3-Hydroxydecanoyl-[acyl-carrier protein] <=> trans-Dec-2-enoyl-[acp] + H2O (R04535, EC 4.2.1.59). Catalysed by 3-hydroxyacyl-[acyl-carrier-protein] dehydratase: fabZ.
Step 16: trans-Dec-2-enoyl-[acp] <=> Decanoyl-[acp]. Decanoyl-[acp] + NAD+ <=> trans-Dec-2-enoyl-[acp] + NADH + H+ (R04961, EC 1.3.1.9). Catalysed by enoyl-[acyl-carrier protein] reductase I: fabI; enoyl-[acyl-carrier protein] reductase II: ACIS_01056. Alternatively: Decanoyl-[acp] + NADP+ <=> trans-Dec-2-enoyl-[acp] + NADPH + H+ (R04962, EC 1.3.1.10). Catalysed by enoyl-[acyl-carrier protein] reductase I: fabI.
Step 17: Decanoyl-[acp] + Malonyl-[acyl-carrier protein] => 3-Oxododecanoyl-[acp]. Decanoyl-[acp] + Malonyl-[acyl-carrier protein] <=> 3-Oxododecanoyl-[acp] + CO2 + Acyl-carrier protein (R04963, EC 2.3.1.179). Catalysed by 3-oxoacyl-[acyl-carrier-protein] synthase II: fabF.
Step 18: 3-Oxododecanoyl-[acp] <=> (3R)-3-Hydroxydodecanoyl-[acyl-carrier protein]. (3R)-3-Hydroxydodecanoyl-[acyl-carrier protein] + NADP+ <=> 3-Oxododecanoyl-[acp] + NADPH + H+ (R04964, EC 1.1.1.100). Catalysed by 3-oxoacyl-[acyl-carrier protein] reductase: fabG.
Step 19: (3R)-3-Hydroxydodecanoyl-[acyl-carrier protein] <=> trans-Dodec-2-enoyl-[acp]. (3R)-3-Hydroxydodecanoyl-[acyl-carrier protein] <=> trans-Dodec-2-enoyl-[acp] + H2O (R04965, EC 4.2.1.59). Catalysed by 3-hydroxyacyl-[acyl-carrier-protein] dehydratase: fabZ.
Step 20: trans-Dodec-2-enoyl-[acp] <=> Dodecanoyl-[acyl-carrier protein]. Dodecanoyl-[acyl-carrier protein] + NAD+ <=> trans-Dodec-2-enoyl-[acp] + NADH + H+ (R04724, EC 1.3.1.9). Catalysed by enoyl-[acyl-carrier protein] reductase I: fabI; enoyl-[acyl-carrier protein] reductase II: ACIS_01056. Alternatively: Dodecanoyl-[acyl-carrier protein] + NADP+ <=> trans-Dodec-2-enoyl-[acp] + NADPH + H+ (R04725, EC 1.3.1.10). Catalysed by enoyl-[acyl-carrier protein] reductase I: fabI.
Step 21: Dodecanoyl-[acyl-carrier protein] + Malonyl-[acyl-carrier protein] => 3-Oxotetradecanoyl-[acp]. Dodecanoyl-[acyl-carrier protein] + Malonyl-[acyl-carrier protein] <=> 3-Oxotetradecanoyl-[acp] + CO2 + Acyl-carrier protein (R04726, EC 2.3.1.179). Catalysed by 3-oxoacyl-[acyl-carrier-protein] synthase II: fabF.
Step 22: 3-Oxotetradecanoyl-[acp] <=> (3R)-3-Hydroxytetradecanoyl-[acyl-carrier protein]. (3R)-3-Hydroxytetradecanoyl-[acyl-carrier protein] + NADP+ <=> 3-Oxotetradecanoyl-[acp] + NADPH + H+ (R04566, EC 1.1.1.100). Catalysed by 3-oxoacyl-[acyl-carrier protein] reductase: fabG.
Step 23: (3R)-3-Hydroxytetradecanoyl-[acyl-carrier protein] <=> trans-Tetradec-2-enoyl-[acp]. (3R)-3-Hydroxytetradecanoyl-[acyl-carrier protein] <=> trans-Tetradec-2-enoyl-[acp] + H2O (R04568, EC 4.2.1.59). Catalysed by 3-hydroxyacyl-[acyl-carrier-protein] dehydratase: fabZ.
Step 24: trans-Tetradec-2-enoyl-[acp] <=> Tetradecanoyl-[acp]. Tetradecanoyl-[acp] + NAD+ <=> trans-Tetradec-2-enoyl-[acp] + NADH + H+ (R04966, EC 1.3.1.9). Catalysed by enoyl-[acyl-carrier protein] reductase I: fabI; enoyl-[acyl-carrier protein] reductase II: ACIS_01056. Alternatively: Tetradecanoyl-[acp] + NADP+ <=> trans-Tetradec-2-enoyl-[acp] + NADPH + H+ (R04967, EC 1.3.1.10). Catalysed by enoyl-[acyl-carrier protein] reductase I: fabI.
Step 25: Tetradecanoyl-[acp] + Malonyl-[acyl-carrier protein] => 3-Oxohexadecanoyl-[acp]. Tetradecanoyl-[acp] + Malonyl-[acyl-carrier protein] <=> 3-Oxohexadecanoyl-[acp] + CO2 + Acyl-carrier protein (R04968, EC 2.3.1.179). Catalysed by 3-oxoacyl-[acyl-carrier-protein] synthase II: fabF.
Step 26: 3-Oxohexadecanoyl-[acp] <=> (3R)-3-Hydroxypalmitoyl-[acyl-carrier protein]. (3R)-3-Hydroxypalmitoyl-[acyl-carrier protein] + NADP+ <=> 3-Oxohexadecanoyl-[acp] + NADPH + H+ (R04543, EC 1.1.1.100). Catalysed by 3-oxoacyl-[acyl-carrier protein] reductase: fabG.
Step 27: (3R)-3-Hydroxypalmitoyl-[acyl-carrier protein] <=> trans-Hexadec-2-enoyl-[acp]. (3R)-3-Hydroxypalmitoyl-[acyl-carrier protein] <=> trans-Hexadec-2-enoyl-[acp] + H2O (R04544, EC 4.2.1.59). Catalysed by 3-hydroxyacyl-[acyl-carrier-protein] dehydratase: fabZ.
Step 28: trans-Hexadec-2-enoyl-[acp] <=> Hexadecanoyl-[acp]. Hexadecanoyl-[acp] + NAD+ <=> trans-Hexadec-2-enoyl-[acp] + NADH + H+ (R04969, EC 1.3.1.9). Catalysed by enoyl-[acyl-carrier protein] reductase I: fabI; enoyl-[acyl-carrier protein] reductase II: ACIS_01056. Alternatively: Hexadecanoyl-[acp] + NADP+ <=> trans-Hexadec-2-enoyl-[acp] + NADPH + H+ (R04970, EC 1.3.1.10). Catalysed by enoyl-[acyl-carrier protein] reductase I: fabI.

[Reaction sequence 2 (genes listed for only part of it)]
Step 1: Acetyl-CoA <=> Malonyl-CoA. Reaction R00742. No gene is listed for this step.
Step 2: Malonyl-CoA => Malonyl-[acyl-carrier protein]. Malonyl-CoA + Acyl-carrier protein <=> CoA + Malonyl-[acyl-carrier protein] (R01626, EC 2.3.1.39). Catalysed by [acyl-carrier-protein] S-malonyltransferase: fabD (ACIS_01160).
Step 3: From the substrate of step 1: Acetyl-CoA => Acetyl-[acyl-carrier protein]. Reaction R01624. No gene is listed for this step.
Step 4: Acetyl-[acyl-carrier protein] + Malonyl-[acyl-carrier protein] => Acetoacetyl-[acp]. Reaction R04355 (fabF), as in step 1 of reaction sequence 1.
* Alternative to steps 3-4: Acetyl-CoA + Malonyl-[acyl-carrier protein] => Acetoacetyl-[acp]. Acetyl-CoA + Malonyl-[acyl-carrier protein] <=> Acetoacetyl-[acp] + CoA + CO2 (R10707, EC 2.3.1.180). Catalysed by 3-oxoacyl-[acyl-carrier-protein] synthase III: fabH (ACIS_00474).

[Further reactions]
* Acyl-[acyl-carrier protein] + Malonyl-[acyl-carrier protein] => 3-Oxoacyl-[acyl-carrier protein]. Acyl-[acyl-carrier protein] + Malonyl-[acyl-carrier protein] <=> 3-Oxoacyl-[acyl-carrier protein] + CO2 + Acyl-carrier protein (R02768, EC 2.3.1.179). Catalysed by 3-oxoacyl-[acyl-carrier-protein] synthase II: fabF.
* 3-Oxoacyl-[acyl-carrier protein] <=> (3R)-3-Hydroxyacyl-[acyl-carrier protein]. (3R)-3-Hydroxyacyl-[acyl-carrier protein] + NADP+ <=> 3-Oxoacyl-[acyl-carrier protein] + NADPH + H+ (R02767, EC 1.1.1.100). Catalysed by 3-oxoacyl-[acyl-carrier protein] reductase: fabG.
* (3R)-3-Hydroxyacyl-[acyl-carrier protein] <=> trans-2,3-Dehydroacyl-[acyl-carrier protein]. (3R)-3-Hydroxyacyl-[acyl-carrier protein] <=> trans-2,3-Dehydroacyl-[acyl-carrier protein] + H2O (R10208, EC 4.2.1.59). Catalysed by 3-hydroxyacyl-[acyl-carrier-protein] dehydratase: fabZ.
* trans-2,3-Dehydroacyl-[acyl-carrier protein] <=> Acyl-[acyl-carrier protein]. Acyl-[acyl-carrier protein] + NAD+ <=> trans-2,3-Dehydroacyl-[acyl-carrier protein] + NADH + H+ (R01403, EC 1.3.1.9). Catalysed by enoyl-[acyl-carrier protein] reductase I: fabI; enoyl-[acyl-carrier protein] reductase II: ACIS_01056.
* trans-2,3-Dehydroacyl-[acyl-carrier protein] <=> Acyl-[acyl-carrier protein]. Acyl-[acyl-carrier protein] + NADP+ <=> trans-2,3-Dehydroacyl-[acyl-carrier protein] + NADPH + H+ (R01404, EC 1.3.1.10). Catalysed by enoyl-[acyl-carrier protein] reductase I: fabI.
* Hexadecanoyl-[acp] + Malonyl-[acyl-carrier protein] => 3-Oxostearoyl-[acp]. Hexadecanoyl-[acp] + Malonyl-[acyl-carrier protein] <=> 3-Oxostearoyl-[acp] + Acyl-carrier protein + CO2 (R07762, EC 2.3.1.179). Catalysed by 3-oxoacyl-[acyl-carrier-protein] synthase II: fabF.
* 3-Oxostearoyl-[acp] <=> (3R)-3-Hydroxyoctadecanoyl-[acyl-carrier protein]. 3-Oxostearoyl-[acp] + NADPH + H+ <=> (3R)-3-Hydroxyoctadecanoyl-[acyl-carrier protein] + NADP+ (R07763, EC 1.1.1.100). Catalysed by 3-oxoacyl-[acyl-carrier protein] reductase: fabG.
* (3R)-3-Hydroxyoctadecanoyl-[acyl-carrier protein] <=> (2E)-Octadecenoyl-[acp]. (3R)-3-Hydroxyoctadecanoyl-[acyl-carrier protein] <=> (2E)-Octadecenoyl-[acp] + H2O (R07764, EC 2.3.1.-, 4.2.1.-). Catalysed by 3-hydroxyacyl-[acyl-carrier-protein] dehydratase: fabZ.
* (2E)-Octadecenoyl-[acp] <=> Octadecanoyl-[acyl-carrier protein]. (2E)-Octadecenoyl-[acp] + NADH + H+ <=> Octadecanoyl-[acyl-carrier protein] + NAD+ (R07765, EC 1.3.1.9). Catalysed by enoyl-[acyl-carrier protein] reductase I: fabI; enoyl-[acyl-carrier protein] reductase II: ACIS_01056.

[Other genes on the map]
* acpP (ACIS_00958): acyl carrier protein AcpP [K02078]

The pathway described above: Fatty acid biosynthesis - Anaplasma centrale
KEGG pathway acn00061
Class: Metabolism > Lipid metabolism

[Modules complete in this genome]
* Fatty acid biosynthesis, elongation (M00083)
